Xylene degradation - Virgibacillus dokdonensis
KEGG pathway vpn00622
Organism: Virgibacillus dokdonensis (Prokaryotes > Bacteria > Bacilli > Virgibacillus)
Projected from a reference pathway through KEGG orthologs, so not all of it need apply to this organism.
Class: Metabolism > Xenobiotics biodegradation and metabolism

Reactions:
* 4-Methylcatechol => 2-Hydroxy-5-methyl-cis,cis-muconic semialdehyde. 4-Methylcatechol + Oxygen <=> 2-Hydroxy-5-methyl-cis,cis-muconic semialdehyde (R05295, EC 1.13.11.2). Catalysed by catechol 2,3-dioxygenase: catE (A21D_00778).
* 2,3-Dihydroxytoluene => 2-Hydroxy-6-keto-2,4-heptadienoate. 2,3-Dihydroxytoluene + Oxygen <=> 2-Hydroxy-6-keto-2,4-heptadienoate (R04089, EC 1.13.11.2). Catalysed by catechol 2,3-dioxygenase: catE.
